GDP-alpha-D-mannose biosynthesis in Mobiluncus porci

Class: Nucleotide-sugar biosynthesis. Proteins placed by automatic annotation (unreviewed entries).

Other members. Genes: FYJ63_00625 (A0A7K0JZV0)
